A KEGG organism pathway
Organism: Billgrantia antri (Prokaryotes > Bacteria > other Gammaproteobacteria > Billgrantia)
Derived from the reference map by orthology, which does not show that the pathway is active here.

[Reaction sequence 1 (genes listed for only part of it)]
1) Pyruvate => (R)-2-Methylmalate. Reaction R07399. No gene is listed for this step.
2) (R)-2-Methylmalate <=> 2-Methylmaleate. (R)-2-Methylmalate <=> 2-Methylmaleate + H2O (R03896, EC 4.2.1.35). Catalysed by 3-isopropylmalate/(R)-2-methylmalate dehydratase large subunit: leuC (HNO53_13265); 3-isopropylmalate/(R)-2-methylmalate dehydratase small subunit: leuD (HNO53_13260).
3) 2-Methylmaleate <=> D-erythro-3-Methylmalate. 2-Methylmaleate + H2O <=> D-erythro-3-Methylmalate (R03898, EC 4.2.1.35). Catalysed by 3-isopropylmalate/(R)-2-methylmalate dehydratase large subunit: leuC; 3-isopropylmalate/(R)-2-methylmalate dehydratase small subunit: leuD.
4) D-erythro-3-Methylmalate <=> 2-Oxobutanoate. 2-Oxobutanoate + CO2 + NADH + H+ <=> D-erythro-3-Methylmalate + NAD+ (R00994, EC 1.1.1.85). Catalysed by 3-isopropylmalate dehydrogenase: leuB (HNO53_13255).

[Further reactions]
  Pyruvate => (S)-2-Acetolactate. (S)-2-Acetolactate + CO2 <=> 2 Pyruvate (R00226, EC 2.2.1.6). Catalysed by acetolactate synthase I/II/III large subunit: HNO53_05680, HNO53_10875, HNO53_18800; acetolactate synthase I/III small subunit: ilvN (HNO53_18795).
  Itaconate <=> Itaconyl-CoA. ATP + Itaconate + CoA <=> ADP + Orthophosphate + Itaconyl-CoA (R02404, EC 6.2.1.5). Catalysed by succinyl-CoA synthetase alpha subunit: sucD (HNO53_07205); succinyl-CoA synthetase beta subunit: sucC (HNO53_07200).

Name of this pathway: C5-Branched dibasic acid metabolism - Billgrantia antri
KEGG pathway hsv00660
Class: Metabolism > Carbohydrate metabolism
